EMBL GEMs Pedobacter ruber DSM 24536, a genome-scale metabolic model of Pedobacter ruber DSM 24536: subsystems with one or two reactions
The model file names no subsystems; reactions are grouped by the subsystem or pathway that their identifiers have in BiGG, VMH, KEGG or MetaCyc, so a group may be only a fragment of its pathway.

- 4-Aminobutanal + H2O + NADP+ → 4-Aminobutanoate + 2 H+ + NADPH in the cytosol. 4-Aminobutyraldehyde:NAD+ oxidoreductase (EC 1.2.1.3), encoded by WP_090706794.1.
Subsystem: Urea cycle and metabolism of amino groups

- H2O + NAD+ + 2-Hydroxy-5-carboxymethylmuconate-Semialdehyde → 2 H+ + NADH + 5-Carboxymethyl-2-hydroxymuconate in the cytosol. 4 carboxy 2 hydroxymuconate 6 semialdehyde dehydrogenase (EC 1.2.1.60), no gene assigned.
- 2-Hydroxyhepta-2-4-dienedioate ⇌ 2-Oxohept-3-ene-1,7-dioate in the cytosol. 2-hydroxyhepta-2,4-diene-1,7-dioate isomerase, encoded by WP_090697501.1.
Subsystem: Tyrosine metabolism

- Crotonoyl-CoA + H+ + NADH → Butanoyl-CoA + NAD+ in the cytosol. Acyl-CoA dehydrogenase (butanoyl-CoA) (EC 1.3.99.2), encoded by WP_090701102.1 or WP_090702566.1 or WP_090705775.1.
- H+ + Trans-Hex-2-enoyl-CoA + NADH → Hexanoyl-CoA (n-C6:0CoA) + NAD+ in the cytosol. Acyl-CoA dehydrogenase (hexanoyl-CoA) (EC 1.3.1.44), encoded by WP_090701102.1 or WP_090702566.1.
Subsystem: Fatty Acid Degradation

- ATP + CoA + Propionate (n-C3:0) → AMP + Propanoyl-CoA + Diphosphate in the cytosol. Acetyl-CoA synthase (propionate) (EC 6.2.1.17), encoded by WP_090706321.1.
- ATP + Bicarbonate + Propanoyl-CoA → ADP + H+ + (S)-Methylmalonyl-CoA + Phosphate in the cytosol. Propionyl-CoA carboxylase (EC 6.4.1.3), encoded by WP_090706470.1 or (WP_090702004.1 and WP_090706111.1) or (WP_090706111.1 and WP_090706470.1).
Subsystem: Propanoate metabolism

- Acetyl phosphate + H2O → Acetate + H+ + Phosphate in the cytosol. Acylphosphatase (2) (EC 3.6.1.7), encoded by WP_090700232.1.
Subsystem: Pyruvate Met

- ATP + Deoxycytidine → ADP + DCMP + H+ in the cytosol. Deoxycytidine kinase (EC 2.7.1.145, 2.7.1.213, 2.7.1.74), encoded by WP_090697967.1.
- 2 H2O + O2 + Urate → Allantoin + CO2 + Hydrogen peroxide in the cytosol. Uricase (EC 1.7.3.3), no gene assigned.
Subsystem: Nucleotides and nucleic acids

- DAMP + DATP ⇌ 2 DADP in the cytosol. Adenylate kinase (d form), encoded by WP_090698600.1.
- ATP + H+ + Sulfate → Adenosine 5'-phosphosulfate + Diphosphate in the cytosol. Sulfate adenylyltransferase (EC 2.7.7.4), encoded by WP_090705616.1 and WP_090705618.1.
Subsystem: Nucleotides

- 5-amino-1-(5-phospho-D-ribosyl)imidazole + CO2 ⇌ 5-amino-1-(5-phospho-D-ribosyl)imidazole-4-carboxylate + H+ in the cytosol. Phosphoribosylaminoimidazole carboxylase (EC 4.1.1.21), encoded by WP_090705163.1 and WP_090705164.1.
Subsystem: IMP Biosynthesis

- Hydrogen peroxide + Methanol → Formaldehyde + 2 H2O in the cytosol. Peroxidase (multiple substrates) (EC 1.11.1.7), encoded by WP_090705742.1.
- Formaldehyde + H2O + NAD+ → Formate + 2 H+ + NADH in the cytosol. Aldehyde dehydrogenase  formaldehyde  NAD (EC 1.2.1.46), encoded by WP_090697289.1 or WP_090701146.1 or WP_090701483.1.
Subsystem: Redox Metabolism

- H2O + NAD+ + Propanal → 2 H+ + NADH + Propionate (n-C3:0) in the cytosol. Aldehyde dehydrogenase  propanal  NAD, encoded by WP_090701483.1.
- H2O + NAD+ + Aminoacetaldehyde → Glycine + H+ + NADH in the cytosol. Aldehyde dehydrogenase  aminoacetaldehyde  NAD, encoded by WP_090701483.1.
Subsystem: Carbohydrates and related molecules

- Chorismate + Ammonium → Anthranilate + H+ + H2O + Pyruvate in the cytosol. Anthranilate synthase 2 (EC 4.1.3.27), encoded by WP_090706989.1 and WP_090706991.1.
Subsystem: Phenylalanine, tyrosine and tryptophan biosynthesis

- L-Arginine + H2O → Ornithine + Urea in the cytosol. Arginase (EC 3.5.3.1), encoded by WP_090698075.1.
Subsystem: Urea cycle/amino group metabolism

- ATP [cytosol] + H2O [cytosol] + Choline sulfate [periplasm] → ADP [cytosol] + H+ [cytosol] + Phosphate [cytosol] + Choline sulfate [cytosol]. Choline sulfate ABC transporter, no gene assigned.
Subsystem: Transport, ABC system

- H2O + Choline sulfate → Choline + H+ + Sulfate in the cytosol. CHOLINE-SULFATASE-RXN (EC 3.1.6.6), encoded by WP_090704416.1.
Subsystem: Alternate Carbon and Nitrogen source, Amines and Polyamines Metabolism

- 2 H2O + Cyanophycin (multi-Larginyl-poli [L--aspartic acid]) polimer (n+2) → L-Arginine + L-Aspartate + Cyanophycin (multi-Larginyl-poli [L--aspartic acid]) polimer (n) in the cytosol. Cyanophycinase, encoded by WP_090701441.1.
- L-Arginine + L-Aspartate + 2 ATP + Cyanophycin (multi-Larginyl-poli [L--aspartic acid]) polimer (n) → 2 ADP + 2 H+ + 2 Phosphate + Cyanophycin (multi-Larginyl-poli [L--aspartic acid]) polimer (n+2) in the cytosol. Cyanophycin sinthetase, encoded by WP_090701445.1.
Subsystem: cyanophycin metabolism

- ATP + Deoxyadenosine → ADP + DAMP + H+ in the cytosol. Deoxyadenosine kinase (EC 2.7.1.76), encoded by WP_090697967.1.
Subsystem: Purine metabolism

- Dihydroneopterin → Glycolaldehyde + 2 Amino 4 hydroxy 6 hydroxymethyl 7 8 dihydropteridine in the cytosol. Dihydroneopterin aldolase, encoded by WP_090697884.1 or WP_090701907.1.
Subsystem: Folate biosynthesis

- (S)-Dihydroorotate + Menaquinone 6 ⇌ Orotate + Menaquinol 6 in the cytosol. DHORD3 (EC 1.3.3.1), encoded by WP_090706673.1.
Subsystem: UTP/CTP de novo Synthesis

- H+ + NADH + 6,7-Dihydrobiopterin → NAD+ + Tetrahydrobiopterin in the cytosol. 6,7-dihydropteridine reductase (EC 1.5.1.34), no gene assigned.
Subsystem: Tetrahydrobiopterin

- ATP + CoA + Hexadecanoate (n-C16:0) → AMP + Palmitoyl-CoA (n-C16:0CoA) + Diphosphate in the cytosol. Fatty acid  CoA ligase  hexadecanoate (EC 6.2.1.3), encoded by WP_090697661.1 or WP_090705789.1.
Subsystem: Fatty acid activation

- O2 + Taurine + Flavin mononucleotide reduced → FMN + H+ + H2O + Sulfite + Aminoacetaldehyde in the cytosol. FMN dependent monooxygenase  taurine, no gene assigned.
Subsystem: Phosphate and sulfur

- 2 Flavodoxin semi oxidized + NADPH → 2 Flavodoxin reduced + H+ + NADP+ in the cytosol. Flavodoxin reductase (NADPH), no gene assigned.
Subsystem: Iron uptake and metabolism

- 2 Flavodoxin reduced + H+ + NADH + 2 NADP+ ⇌ 2 Flavodoxin semi oxidized + NAD+ + 2 NADPH in the cytosol. Flavodoxin : nadp reductase, no gene assigned.
Subsystem: Energy Metabolism

- FAD [cytosol] + D-Gluconate [periplasm] ⇌ FADH2 [cytosol] + 2-Dehydro-D-gluconate [periplasm]. GADktpp (EC 1.1.99.3), encoded by WP_090706020.1 and WP_090706113.1.
Subsystem: Glycolysis

- D-Galactarate [extracellular space] + H+ [extracellular space] ⇌ D-Galactarate [cytosol] + H+ [cytosol]. D-galactarte transport via proton symport, reversible, encoded by WP_090705948.1.
- D-Glucarate [extracellular space] + H+ [extracellular space] ⇌ D-Glucarate [cytosol] + H+ [cytosol]. D-glucarate transport via proton symport, reversible, encoded by WP_090705948.1.
Subsystem: Putative Transporters

- Alpha-D-Galactose 1-phosphate + H+ + UTP ⇌ Diphosphate + UDPgalactose in the cytosol. Galactose 1 phosphate uridylyltransferase (EC 2.7.7.64), no gene assigned.
Subsystem: Galactose metabolism

- Glycine + H+ + Lipoylprotein → CO2 + S Aminomethyldihydrolipoylprotein in the cytosol. Glycine-cleavage complex (EC 1.4.4.2), no gene assigned.
Subsystem: Glycine, serine and threonine metabolism

- 5,6,7,8-Tetrahydrofolate + S Aminomethyldihydrolipoylprotein → 5,10-Methylenetetrahydrofolate + Ammonium + Dihydrolipolprotein in the cytosol. Glycine cleavage complex (EC 2.1.2.10), encoded by WP_090699983.1 or (WP_090699983.1 and WP_090700184.1).
Subsystem: One carbon pool by folate

- D-Glyceraldehyde + H2O + NAD+ → (R)-Glycerate + 2 H+ + NADH in the cytosol. D-Glyceraldehyde dehydrogenase (EC 1.2.1.3), encoded by WP_090701483.1 or WP_090706794.1.
Subsystem: Glycerolipid metabolism

- ATP + (R)-Glycerate → 3-Phospho-D-glycerate + ADP + H+ in the cytosol. Glycerate kinase (EC 2.7.1.31), encoded by WP_090704234.1.
Subsystem: Glyoxylate Metabolism

- L-Alanine + Reduced glutathione → Cys-Gly + 5 L Glutamyl L alanine in the cytosol. G glutamyltransferase (EC 2.3.2.2), encoded by WP_090705842.1.
Subsystem: Other Amino Acid Metabolism

- Hydroxymethylglutaryl CoA → Acetoacetate + Acetyl-CoA in the cytosol. Hydroxymethylglutaryl-CoA lyase (EC 4.1.3.4), encoded by WP_090701820.1.
Subsystem: Terpenoid backbone biosynthesis

- Acetyl-CoA + 20 H+ + 7 Malonyl-CoA + 14 NADPH → 7 CO2 + 8 CoA + 6 H2O + Hexadecanoate (n-C16:0) + 14 NADP+ in the cytosol. B-ketoacyl synthetase (palmitate, n-C16:0) (EC 2.3.1.85), encoded by WP_090700041.1 and WP_090702813.1.
Subsystem: Fatty acid elongation

- D-Lactate + Menaquinone 6 → Pyruvate + Menaquinol 6 in the cytosol. LDH D1, encoded by WP_090704735.1.
Subsystem: Respiratory chain

- 2-C-methyl-D-erythritol 2,4-cyclodiphosphate + H+ → 1-hydroxy-2-methyl-2-(E)-butenyl 4-diphosphate + H2O in the cytosol. 2C-methyl-D-erythritol 2,4 cyclodiphosphate dehydratase, no gene assigned.
Subsystem: Polyprenyl Metabolism

- D-Glucose 6-phosphate → 1D-myo-Inositol 1-phosphate in the cytosol. Myo Inositol 1 phosphate synthase (EC 5.5.1.4), encoded by WP_090705266.1.
Subsystem: Inositol phosphate metabolism

- CoA + NAD+ + Propanal ⇌ H+ + NADH + Propanoyl-CoA in the cytosol. Methylmalonate-semialdehyde dehydrogenase (propanol) (EC 1.2.1.87), no gene assigned.
Subsystem: 1 2 Propanediol Catabolism

- H+ + Ammonia ⇌ Ammonium in the cytosol. Ammomnium proton dissociation, spontaneous (no gene).
Subsystem: Other

- ATP + H2O → ADP + H+ + Phosphate in the cytosol. Nucleoside-triphosphatase (ATP) (EC 3.6.4.9), encoded by WP_090699969.1 or WP_090702126.1 or WP_090706479.1.
- ATP + H2O → ADP + H+ + Phosphate in the cytosol. ATP maintenance requirement (EC 3.6.1.15, 3.6.1.3, 3.6.1.5), spontaneous (no gene).
Subsystem: Biomass and maintenance functions

- ATP + 2 H2O + 5-Oxoproline → ADP + L-Glutamate + H+ + Phosphate in the cytosol. 5-Oxoproline amidohydrolase (ATP-hydrolysing) (ir) (EC 3.5.2.9), no gene assigned.
Subsystem: Glutathione metabolism

- H+ + Pyruvate + Lipoamide → CO2 + S-Acetyldihydrolipoamide in the cytosol. Pyruvate dehydrogenase (lipoamide) (EC 1.2.4.1), encoded by WP_090703778.1.
- CoA + S-Acetyldihydrolipoamide ⇌ Acetyl-CoA + Dihydrolipoamide in the cytosol. Pyruvate dehydrogenase (dihydrolipoamide) reversible (EC 2.3.1.12), no gene assigned.
Subsystem: Gluconeogenesis

- O2 + L-Phenylalanine + Tetrahydrobiopterin → H2O + L-Tyrosine + 6,7-Dihydrobiopterin in the cytosol. L-Phenylalanine,tetrahydrobiopterin:oxygen oxidoreductase (4-hydroxylating) Phenylalanine, tyrosine and tryptophan biosynthesis EC:1.14.16.1, encoded by WP_090700995.1.
Subsystem: Homogentisate Pathway

- ATP + Diphosphate → ADP + Inorganic triphosphate in the cytosol. Polyphosphate kinase, encoded by WP_090697914.1 or WP_090698113.1.
- ATP + Phosphate → ADP + Diphosphate in the cytosol. Polyphosphate kinase, encoded by WP_090697914.1 or WP_090698113.1.
Subsystem: Respiration

- O2 + Pyridoxine → Hydrogen peroxide + Pyridoxal in the cytosol. Pyridoxine oxidase (EC 1.4.3.5), encoded by WP_090705167.1.
Subsystem: Vitamin B6 metabolism

- 2 Hydrogen peroxide + Pyridoxamine → 2 H2O + Ammonium + 0.5 O2 + Pyridoxal in the cytosol. Pyridoxal oxidase (EC 1.4.3.5), encoded by WP_090705167.1.
Subsystem: Pyridoxine Metabolism

- H+ [extracellular space] + L-Rhamnose [extracellular space] → H+ [cytosol] + L-Rhamnose [cytosol]. L-rhamnose transport via proton symport, encoded by WP_090703418.1.
- NAD+ + D-Sorbitol → D-Fructose + H+ + NADH in the cytosol. D sorbitol dehydrogenase  D fructose producing (EC 1.1.1.15), encoded by WP_090701146.1.
Subsystem: Fructose and mannose metabolism

- H+ [extracellular space] + D-Sorbitol [extracellular space] → H+ [cytosol] + D-Sorbitol [cytosol]. D sorbitol transport in via proton symport, no gene assigned.
Subsystem: Secondary transporters

- 4 H+ + Succinyl-CoA + Benzoate ⇌ Succinate + Benzoyl-CoA in the cytosol. Succinyl:benzoate CoA transferase, encoded by WP_090703602.1.
- 4-Hydroxybenzoate + Succinyl-CoA ⇌ Succinate + 4 hydroxybenoyl CoA in the cytosol. Succinyl:4-hydroxybenzoate CoA transferase, encoded by WP_090703602.1.
Subsystem: Aromatic Compound degradation

- Hydrogen peroxide + Reduced thioredoxin → 2 H2O + Oxidized thioredoxin in the cytosol. Hydrogen peroxide reductase (thioredoxin) (EC 1.11.1.16), encoded by WP_090700747.1 and WP_090700793.1.
Subsystem: Cofactor and Prosthetic Group Metabolism

- H2O + UDP-N-acetyl-D-glucosamine → N-Acetyl-D-mannosamine + H+ + UDP in the cytosol. UDP-N-acetyl-D-glucosamine 2-epimerase (Hydrolysis) (EC 5.1.3.7), encoded by WP_090706276.1.
Subsystem: Aminosugar metabolism

- H2O + Xylan (12 backbone units, 3 glcur side chain) → Xylan (4 backbone units, 1 glcur side chain) + Xylan (8 backbone units, 2 glcur side chain) in the extracellular space. Xylanase (endo-acting) (extracellular), encoded by WP_090706664.1.
- H2O + Xylan (8 backbone units, 2 glcur side chain) → 2 Xylan (4 backbone units, 1 glcur side chain) in the extracellular space. Xylanase (endo-acting) (extracellular), encoded by WP_090706664.1.
Subsystem: Xylan Metabolism